EMBL GEMs Thalassobius mediterraneus CECT 5383: Nucleotides
Organism: Thalassobius mediterraneus CECT 5383
4 reactions and 2 genes.
The model file names no subsystems; reactions are grouped by the subsystem or pathway that their identifiers have in BiGG, VMH, KEGG or MetaCyc, so a group may be only a fragment of its pathway.

1. Adenylate kinase (d form)
   DAMP + DATP ⇌ 2 DADP  (cytosol)
   Genes: WP_058318669.1

2. Adenylate kinase
   CMP + CTP ⇌ 2 CDP  (cytosol)
   Genes: WP_058318669.1

3. Adenylate kinase
   CTP + DCMP ⇌ CDP + DCDP  (cytosol)
   Genes: WP_058318669.1

4. Sulfate adenylyltransferase, EC 2.7.7.4
   ATP + H+ + Sulfate → Adenosine 5'-phosphosulfate + Diphosphate  (cytosol)
   Genes: WP_058317102.1